# Mycolic acid biosynthesis - Rufibacter sp. DG15C
KEGG pathway rud00074
Organism: Rufibacter sp. DG15C (Prokaryotes > Bacteria > Bacteroidota > Rufibacter)
Genes are placed on KEGG's reference pathway by orthology. The organism may not use every step.
Class: Metabolism > Lipid metabolism

Mycolic acids are alpha-alkyl, beta-hydroxy long-chain fatty acids, which are essential components of the cell walls of mycobacteria and related bacteria such as Nocardia and Rhodococcus. The structures of mycolic acids are composed of a meromycolic chain and an alpha-branch. Functional groups and carbon chain lengths vary depending on the genus, species and strain levels of bacteria. Corynebacteria also synthesize mycolic acids, called corynomycolic acids, which are shorter and less modified than mycobacterial mycolic acids. In mycobacteria, the biosynthetic pathway starts with de novo synthesis and elongation of fatty acids by FAS I and FAS II, respectively. FAS II products undergo further elongation, desaturation and modification to produce meromycolic acids, while carboxylation of very-long-chain acyl-CoA further elongated by FAS I yields carboxyacyl-CoA (alpha-branch). Mycolic beta-ketoester formed by condensation of the activated meromycolic chain and the carboxylated acyl chain, upon reduction, leads to the mature mycolate, TMM (trehalose monomycolate). Mycolyltransferase (Ag85) then catalyzes the transfer of a mycolate from TMM to the cell wall arabinogalactan and to other TMMs to form mAGP and TDM (trehalose dimycolate), respectively.

## Reactions
  Malonyl-CoA + Acyl-carrier protein => Malonyl-[acyl-carrier protein]. Malonyl-CoA + Acyl-carrier protein <=> CoA + Malonyl-[acyl-carrier protein] (R01626, EC 2.3.1.39). Catalysed by [acyl-carrier-protein] S-malonyltransferase: TH61_17710.

## Other genes on the map
  TH61_08625: acyl carrier protein [K02078]
  TH61_11265: acyl carrier protein [K02078]
  TH61_12370: hypothetical protein [K02078]
  TH61_02295: fatty acid desaturase [K03921; EC 1.14.19.2, 1.14.19.11, 1.14.19.26]
